Pyruvate metabolism in Cryobacterium flavum CGMCC 1 11215
Subsystem of EMBL GEMs Cryobacterium flavum CGMCC 1 11215, a genome-scale metabolic model of Cryobacterium flavum CGMCC 1 11215. It holds 10 reactions and 10 genes.
The model file names no subsystems; reactions are grouped by the subsystem or pathway that their identifiers have in BiGG, VMH, KEGG or MetaCyc, so a group may be only a fragment of its pathway.

reaction | equation | compartment | EC | gene rule | PMID
Acetate kinase | Acetate + ATP ⇌ Acetyl phosphate + ADP | cytosol | 2.7.2.15 | WP_092340323.1 | -
Phosphotransacetylase | Acetyl-CoA + Phosphate ⇌ Acetyl phosphate + CoA | cytosol | 2.3.1.8 | WP_092340512.1 | -
Acetyl-CoA synthetase | Acetate + ATP + CoA → Acetyl-CoA + AMP + Diphosphate | cytosol | 6.2.1.1 | WP_092338814.1 or WP_092339133.1 | -
(S)-Malate:(acceptor) oxidoreductase | FAD + L-Malate → FADH2 + Oxaloacetate | cytosol | 1.1.5.4 | WP_092340307.1 | -
D-Lactaldehyde NAD+ oxidoreductase (glutathione-formylating) | Reduced glutathione + D-Lactaldehyde + NAD+ ⇌ H+ + (R)-S-Lactoylglutathione + NADH | cytosol | - | - | -
L LACD | L-Lactate + 2 Ferricytochrome c → Pyruvate + 2 Ferrocytochrome c C42H53FeN8O6S2 | cytosol | - | WP_092338431.1 | -
Pyruvate formate lyase | CoA + Pyruvate → Acetyl-CoA + Formate | cytosol | 2.3.1.54 | WP_092339665.1 or (WP_092339665.1 and WP_092339857.1) | -
Pyruvate decarboxylase | H+ + Pyruvate → Acetaldehyde + CO2 | cytosol | 4.1.1.1 | WP_092341185.1 | -
Alcohol dehydrogenase  reverse rxn  acetaldehyde   ethanol | Acetaldehyde + H+ + NADH → Ethanol + NAD+ | cytosol | 1.1.1.71 | WP_092341549.1 | -
Alcohol dehydrogenase (ethanol) | Ethanol + NAD+ ⇌ Acetaldehyde + H+ + NADH | cytosol | 1.1.1.71 | WP_092341549.1 | -

Genes: WP_092340323.1, WP_092338814.1, WP_092339133.1, WP_092341549.1, WP_092340307.1, WP_092338431.1, WP_092339665.1, WP_092339857.1, WP_092340512.1, WP_092341185.1